7-cyano-7-deazaguanine biosynthesis in Iningainema tapete BLCC-T55

Class: Purine metabolism. Proteins placed by automatic annotation (unreviewed entries).

Member: 6-carboxytetrahydropterin synthase (EC 4.1.2.50). Genes: ICL16_42230 (A0A8J6XNS0)
  7,8-dihydroneopterin 3'-triphosphate + H2O = 6-carboxy-5,6,7,8-tetrahydropterin + triphosphate + acetaldehyde + 2 H(+) [RHEA:27966]
Member: 7-carboxy-7-deazaguanine synthase (EC 4.3.99.3). Genes: queE (ICL16_32315, A0A8J7BZT1)
  6-carboxy-5,6,7,8-tetrahydropterin + H(+) = 7-carboxy-7-carbaguanine + NH4(+) [RHEA:27974]
Member: 7-cyano-7-deazaguanine synthase (EC 6.3.4.20). Genes: queC (ICL16_15320, A0A8J6XM13)
  7-carboxy-7-carbaguanine + NH4(+) + 2 ATP = 7-cyano-7-carbaguanine + 2 AMP + 2 diphosphate + 2 H(+) [RHEA:27982]
